NADH dehydrogenase in Thermincola potens JR

Genome GCF_000092945.1 (Clostridia); 14 of 15 orthologous groups present.

- NuoB, NADH:ubiquinone oxidoreductase 20 kD subunit (chain B) or related Fe-S oxidoreductase (COG0377; EC 7.1.1.2): THERJR_RS10235 (WP_013120887.1, 170 aa)
  a ubiquinone + NADH + 5 H(+)(in) = a ubiquinol + NAD(+) + 4 H(+)(out)
- NuoD, NADH:ubiquinone oxidoreductase 49 kD subunit (chain D) (COG0649; EC 7.1.1.2): THERJR_RS10225 (WP_013120885.1, 367 aa)
  a ubiquinone + NADH + 5 H(+)(in) = a ubiquinol + NAD(+) + 4 H(+)(out)
- NuoK, NADH:ubiquinone oxidoreductase subunit 11 or 4L (chain K) (COG0713; EC 7.1.1.2): THERJR_RS10205 (WP_013120881.1, 102 aa)
  a ubiquinone + NADH + 5 H(+)(in) = a ubiquinol + NAD(+) + 4 H(+)(out)
- NuoA, NADH:ubiquinone oxidoreductase subunit 3 (chain A) (COG0838; EC 7.1.1.2): THERJR_RS10240 (WP_013120888.1, 118 aa)
  a ubiquinone + NADH + 5 H(+)(in) = a ubiquinol + NAD(+) + 4 H(+)(out)
- NuoJ, NADH:ubiquinone oxidoreductase subunit 6 (chain J) (COG0839; EC 7.1.1.2): THERJR_RS10210 (WP_013120882.1, 164 aa)
  a ubiquinone + NADH + 5 H(+)(in) = a ubiquinol + NAD(+) + 4 H(+)(out)
- NuoC, NADH:ubiquinone oxidoreductase 27 kD subunit (chain C) (COG0852; EC 7.1.1.2): THERJR_RS10230 (WP_013120886.1, 151 aa)
  a ubiquinone + NADH + 5 H(+)(in) = a ubiquinol + NAD(+) + 4 H(+)(out)
- NuoH, NADH:ubiquinone oxidoreductase subunit 1 (chain H) (COG1005; EC 7.1.1.2): THERJR_RS10220 (WP_013120884.1, 351 aa)
  a ubiquinone + NADH + 5 H(+)(in) = a ubiquinol + NAD(+) + 4 H(+)(out)
- NuoN, NADH:ubiquinone oxidoreductase subunit 2 (chain N) (COG1007; EC 7.1.1.2): THERJR_RS10190 (WP_013120878.1, 479 aa)
  a ubiquinone + NADH + 5 H(+)(in) = a ubiquinol + NAD(+) + 4 H(+)(out)
- NuoM, NADH:ubiquinone oxidoreductase subunit 4 (chain M) (COG1008; EC 7.1.1.2): THERJR_RS10195 (WP_013120879.1, 509 aa)
  a ubiquinone + NADH + 5 H(+)(in) = a ubiquinol + NAD(+) + 4 H(+)(out)
- NuoL, Membrane H+-translocase/NADH:ubiquinone oxidoreductase subunit 5 (chain L)/Multisubunit Na+/H+ antiporter, MnhA subunit (COG1009; EC 7.1.1.2): THERJR_RS10200 (WP_013120880.1, 657 aa)
  a ubiquinone + NADH + 5 H(+)(in) = a ubiquinol + NAD(+) + 4 H(+)(out)
- NuoG, NADH dehydrogenase/NADH:ubiquinone oxidoreductase 75 kD subunit (chain G) (COG1034; EC 7.1.1.2): THERJR_RS03720 (WP_013119630.1, 310 aa), THERJR_RS05110 (WP_013119899.1, 219 aa)
  a ubiquinone + NADH + 5 H(+)(in) = a ubiquinol + NAD(+) + 4 H(+)(out)
- NuoI, Formate hydrogenlyase subunit 6/NADH:ubiquinone oxidoreductase 23 kD subunit (chain I) (COG1143; EC 7.1.1.2): THERJR_RS03715 (WP_013119629.1, 619 aa), THERJR_RS06845 (WP_013120228.1, 379 aa), THERJR_RS10215 (WP_013120883.1, 149 aa), THERJR_RS13080 (WP_013121427.1, 103 aa), THERJR_RS14915 (WP_013121781.1, 174 aa)
  a ubiquinone + NADH + 5 H(+)(in) = a ubiquinol + NAD(+) + 4 H(+)(out)
- NuoF, NADH:ubiquinone oxidoreductase, NADH-binding 51 kD subunit (chain F) (COG1894; EC 7.1.1.2): THERJR_RS03715 (WP_013119629.1, 619 aa), THERJR_RS05115 (WP_013119900.1, 634 aa), THERJR_RS12810 (WP_013121382.1, 595 aa)
  a ubiquinone + NADH + 5 H(+)(in) = a ubiquinol + NAD(+) + 4 H(+)(out)
- NuoE, NADH:ubiquinone oxidoreductase 24 kD subunit (chain E) (COG1905; EC 7.1.1.2): THERJR_RS03710 (WP_013119628.1, 158 aa), THERJR_RS05120 (WP_013119901.1, 179 aa), THERJR_RS12815 (WP_013121383.1, 163 aa)
  a ubiquinone + NADH + 5 H(+)(in) = a ubiquinol + NAD(+) + 4 H(+)(out)
Not found in this genome: NDUFA12 (COG3761)
